NAD(+) biosynthesis in Desulfurobacterium thermolithotrophum DSM 11699

Class: Cofactor biosynthesis. Proteins placed by automatic annotation (unreviewed entries).

Sub-pathway: iminoaspartate from L-aspartate (oxidase route)
Step 1 of 1: L-aspartate oxidase (EC 1.4.3.16). Genes: Dester_0327 (F0S240)
  L-aspartate + O2 = iminosuccinate + H2O2 [RHEA:25876]

Sub-pathway: nicotinate D-ribonucleotide from nicotinate
Step 1 of 1: nicotinate phosphoribosyltransferase (EC 6.3.4.21). Genes: Dester_0408 (F0S2J1)
  5-phospho-alpha-D-ribose 1-diphosphate + nicotinate + ATP + H2O = nicotinate beta-D-ribonucleotide + ADP + phosphate + diphosphate [RHEA:36163]

Sub-pathway: quinolinate from iminoaspartate
Step 1 of 1: quinolinate synthase (EC 2.5.1.72). Genes: nadA (Dester_0067, F0S0J8)
  iminosuccinate + dihydroxyacetone phosphate = quinolinate + phosphate + 2 H2O + H(+) [RHEA:25888]

Sub-pathway: nicotinate D-ribonucleotide from quinolinate
Step 1 of 1: nicotinate-nucleotide diphosphorylase (carboxylating) (EC 2.4.2.19). Genes: Dester_1111 (F0S069)
  nicotinate beta-D-ribonucleotide + CO2 + diphosphate = quinolinate + 5-phospho-alpha-D-ribose 1-diphosphate + 2 H(+) [RHEA:12733]

Sub-pathway: deamido-NAD(+) from nicotinate D-ribonucleotide
Step 1 of 1: nicotinate-nucleotide adenylyltransferase (EC 2.7.7.18). Genes: nadD (Dester_0124, F0S0X8)
  nicotinate beta-D-ribonucleotide + ATP + H(+) = deamido-NAD(+) + diphosphate [RHEA:22860]

Sub-pathway: NAD(+) from deamido-NAD(+) (ammonia route)
Step 1 of 1: NAD(+) synthase (EC 6.3.1.5). Genes: nadE (Dester_0664, F0S392)
  deamido-NAD(+) + NH4(+) + ATP = AMP + diphosphate + NAD(+) + H(+) [RHEA:21188]
